A KEGG organism pathway
Organism: Luteolibacter ambystomatis (Prokaryotes > Bacteria > Verrucomicrobiota > Luteolibacter)
Derived from the reference map by orthology, which does not show that the pathway is active here.

Genes
KBB96_02325: NADP-dependent isocitrate dehydrogenase [K00031; EC 1.1.1.42]
KBB96_10020: catalase [K03781; EC 1.11.1.6]
KBB96_16830: catalase [K03781; EC 1.11.1.6]
KBB96_14615: superoxide dismutase [K04564; EC 1.15.1.1]
KBB96_15465: superoxide dismutase [K04564; EC 1.15.1.1]

The pathway described above: Peroxisome - Luteolibacter ambystomatis
KEGG pathway lamb04146
Class: Cellular Processes > Transport and catabolism

Peroxisomes are essential organelles that play a key role in redox signalling and lipid homeostasis. They contribute to many crucial metabolic processes such as fatty acid oxidation, biosynthesis of ether lipids and free radical detoxification. The biogenesis of peroxisomes starts with the early peroxins PEX3, PEX16 and PEX19 and proceeds via several steps. The import of membrane proteins into peroxisomes needs PEX19 for recognition, targeting and insertion via docking at PEX3. Matrix proteins in the cytosol are recognized by peroxisomal targeting signals (PTS) and transported to the docking complex at the peroxisomal membrane. Peroxisomes' deficiencies lead to severe and often fatal inherited peroxisomal disorders (PD). PDs are usually classified in two groups. The first group is disorders of peroxisome biogenesis which include Zellweger syndrome, and the second group is single peroxisomal enzyme deficiencies.
